A pathway in Mus musculus.

Steps of the pathway:
- 5-Aminolevulinate => Porphobilinogen (inhibited by Succinylacetone)
- L-tyrosine => (4-Hydroxyphenylpyruvate, 4-Hydroxyphenylacetate, p-Hydroxyphenyllactate) (catalysed by Tat; linked disease: Tyrosinaemia Type II; Rhea 15094)
- p-Hydroxyphenyllactate => 4-Hydroxyphenylpyruvate
- 4-Hydroxyphenylpyruvate => L-tyrosine
- 4-Hydroxyphenylpyruvate -> p-Hydroxyphenyllactate
- 4-Hydroxyphenylpyruvate => 4-Hydroxyphenylacetate
- 4-Hydroxyphenylpyruvate => quinol acetate (catalysed by Hpd; linked disease: Hawkinsinuria (HAWK); Change in reaction mechanism from 4-hydroxyphenylpyruvate froming quinol iso homogentisate.; PMID 20677779, 17560158)
- 4-Hydroxyphenylpyruvate => Homogentisate (catalysed by Hpd; inhibited by nitisone; linked disease: Tyrosinaemia Type III; Rhea 16190)
- 4-Hydroxyphenylacetate => 4-Hydroxyphenylpyruvate
- quinol acetate + Thiols -> Hawkinsin (PMID 20677779)
- Homogentisate => 4-Maleylacetoacetate (catalysed by Hgd; linked disease: Alkaptonuria; Rhea 15450)
- 4-Maleylacetoacetate => Succinylacetoacetate
- 4-Maleylacetoacetate => 4-fumarylacetoacetate(2-)
- Succinylacetoacetate => Succinylacetone + [CO2]
- 4-fumarylacetoacetate(2-) => Succinylacetoacetate
- 4-fumarylacetoacetate(2-) => (Fumarate, Acetoacetate) (catalysed by Fah; linked disease: Tyrosinaemia Type I; Rhea 10245)

Gene products (4): Hpd, Fah, Hgd, Tat

Small molecules: quinol acetate, Thiols, Hawkinsin, Homogentisate, [CO2], Succinylacetone, 4-Maleylacetoacetate, Fumarate, Acetoacetate, 4-Hydroxyphenylpyruvate, L-tyrosine, nitisone, 4-Hydroxyphenylacetate, Succinylacetoacetate, 4-fumarylacetoacetate(2-), Porphobilinogen, p-Hydroxyphenyllactate, 5-Aminolevulinate

This is the pathway: Tyrosine metabolism
Organism: Mus musculus. WikiPathways WP4506.
This pathway was inferred from Homo sapiens pathway WP4506.gpml (WP4506_r120405) with a 100.0% conversion rate.
Classified as: tyrosine metabolic pathway; tyrosinemia type I; tyrosine degradation pathway; tyrosinemia type I pathway; tyrosinemia type III; tyrosinemia type II pathway; alkaptonuria pathway; hawkinsinuria; hawkinsinuria pathway; alkaptonuria; tyrosinemia pathway; tyrosinemia type III pathway; tyrosinemia type II; inherited metabolic disorder

This pathway shows the tyrosine degradation pathway as presented in Chapter 2 of the book of Blau (ISBN 3642403360 (978-3642403361)). Disorders resulting from an enzyme defect are highlighted in pink. Red frames mark diagnostically important metabolites.

Diagram labels: Legend; Disease; Metabolite; Biomarker; Protein; Pathway; Conversion; Stimulation; Catalysis; Connection to disease
Notes on components:
- quinol acetate: This compound is annotated with an example for quinol acetate (4-hydroxyphenyl acetate).
- Hawkinsin: aka 2-cystenyl-1,4-dihydroxycyclohexenylacetate
- Hpd: HPD gene, with mutation p.Asn241Ser, leading to a change in function in the protein.
- Hpd: HPD gene, without mutation
Literature for components:
- Hawkinsin: PMID 20677779
- Hpd: PMID 17560158
References:
- Brownlee JM et al. (2010) Product analysis and inhibition studies of a causative Asn to Ser variant of 4-hydroxyphenylpyruvate dioxygenase suggest a simple route to the treatment of Hawkinsinuria. Biochemistry. PMID 20677779
- Blau, Nenad et al. (2014) Physician's Guide to the Diagnosis, Treatment, and Follow-Up of Inherited Metabolic Diseases . ISBN 9783642403361
- Item CB et al. (2007) Manifestation of hawkinsinuria in a patient compound heterozygous for hawkinsinuria and tyrosinemia III. Mol Genet Metab. PMID 17560158